One subsystem of EMBL GEMs Flexithrix dorotheae DSM 6795, a genome-scale metabolic model of Flexithrix dorotheae DSM 6795: 16 reactions and 9 genes.
The model file names no subsystems; reactions are grouped by the subsystem or pathway that their identifiers have in BiGG, VMH, KEGG or MetaCyc, so a group may be only a fragment of its pathway.

1. 3-methylbutanoic acid transport via diffusion (extracellular to periplasm)
   3-Methylbutanoic acid [extracellular space] <=> 3-Methylbutanoic acid [periplasm]
   Genes: WP_020526680.1 or WP_052323381.1

2. 3OXOADPt LPAREN ex RPAREN
   3-Oxoadipate [extracellular space] <=> 3-Oxoadipate [periplasm]

3. Arsenate transporter (extracellular to periplasm)
   Arsenate [extracellular space] <=> Arsenate [periplasm]
   Genes: WP_020526680.1 or WP_052323381.1

4. Butanol transport via diffusion (extracellular to periplasm)
   Butanol [extracellular space] <=> Butanol [periplasm]
   Genes: WP_020526680.1 or WP_052323381.1

5. Fe-enterobactin transport via ton system (extracellular)
   Fe-enterobactin [extracellular space] + H+ [periplasm] => H+ [cytosol] + Fe-enterobactin [periplasm]

6. Ferrioxamine E fe transport via diffusion extracellular to periplasm
   Ferrioxamine-E-fe [extracellular space] <=> Ferrioxamine-E-fe [periplasm]

7. Guanine transport via diffusion (extracellular to periplasm)
   Guanine [extracellular space] <=> Guanine [periplasm]
   Genes: WP_020526680.1 or WP_052323381.1

8. 4-hydroxyphenylacetate transport via diffusion (extracellular to periplasm)
   4-Hydroxyphenylacetate [extracellular space] <=> 4-Hydroxyphenylacetate [periplasm]
   Genes: WP_020526840.1 or WP_020527802.1

9. Isobutyrate transport via diffusion (extracellular to periplasm)
   Isobutyrate [extracellular space] <=> Isobutyrate [periplasm]
   Genes: WP_020526680.1 or WP_052323381.1

10. KDO(2)-lipid IV A transport via vector (periplasm to extracellular)
   KDO(2)-lipid IV(A) [periplasm] => KDO(2)-lipid IV(A) [extracellular space]

11. Oxalate:Formate antiporter (extracellular to periplasm)
   Oxalate [extracellular space] <=> Oxalate [periplasm]
   Genes: WP_020526680.1 or WP_052323381.1

12. Toluene  outer membrane porin transport
   Toluene [extracellular space] <=> Toluene [periplasm]
   Genes: WP_020526680.1 or WP_052323381.1

13. Novobiocin transport via diffusion (extracellular to periplasm)
   Novobiocin [extracellular space] <=> Novobiocin [periplasm]
   Genes: none (spontaneous)

14. Novobiocin transport via TolC system
   H+ [periplasm] + Novobiocin [periplasm] => H+ [cytosol] + Novobiocin [extracellular space]
   Genes: (WP_020527635.1 and WP_020529058.1 and WP_083925295.1) or (WP_020529058.1 and WP_020533438.1 and WP_083925295.1) or (WP_020529058.1 and WP_020533438.1 and WP_083925311.1)

15. Rifampin transport via diffusion (extracellular to periplasm)
   Rifampin [extracellular space] <=> Rifampin [periplasm]
   Genes: none (spontaneous)

16. Rifampin transport via TolC system
   H+ [periplasm] + Rifampin [periplasm] => H+ [cytosol] + Rifampin [extracellular space]
   Genes: (WP_020527635.1 and WP_020529058.1 and WP_083925295.1) or (WP_020529058.1 and WP_020533438.1 and WP_083925295.1) or (WP_020529058.1 and WP_020533438.1 and WP_083925311.1)

Genes: WP_020526680.1, WP_052323381.1, WP_020526840.1, WP_020527802.1, WP_020527635.1, WP_020529058.1, WP_083925295.1, WP_020533438.1, WP_083925311.1

Subsystem: Transport, Outer Membrane